taxiphyllin bioactivation

Organism: Streptococcus pneumoniae Taiwan19F-14
Source: SPNE487213Cyc 17.0 (computationally predicted pathway/genome database)

Reaction steps:
1. taxiphyllin + H2O => 4-hydroxybenzaldehyde + hydrogen cyanide + β-D-glucose (EC 3.2.1.21; RXN-13600)
   enzyme: beta-glucosidase, encoded by SPT_0608, SPT_2017; located in cytoplasm

Genes (2): SPT_0608, SPT_2017

Identifier: PWY-7089
Pathway class: Cyanogenic Glucosides Degradation
Evidence: computational
